Mannan Metabolism in Plantibacter flavus 251
Subsystem of EMBL GEMs Plantibacter flavus 251, a genome-scale metabolic model of Plantibacter flavus 251. It holds 6 reactions and 2 genes.
The model file names no subsystems; reactions are grouped by the subsystem or pathway that their identifiers have in BiGG, VMH, KEGG or MetaCyc, so a group may be only a fragment of its pathway.

reaction | equation | compartment | EC | gene rule | PMID
GALMAN600a_e: Hydrolysis of galactomannan (extracellular) | 149 H2O + Galactomannan (n=600 repeat units mannose, alpha-1,4 man) -> 150 Galactomannan(n=4 repeat units mannose, alpha-1,4 man) | extracellular space | - | WP_079000965.1 | -
GALMAN600b_e: Hydrolysis of galactomannan (extracellular) | 99 H2O + Galactomannan (n=600 repeat units mannose, alpha-1,4 man) -> 100 Galactomannan(n=6 repeat units mannose, alpha-1,4 man) | extracellular space | - | WP_079000965.1 | -
GALMAN600c_e: Hydrolysis of galactomannan (extracellular) | 124 H2O + Galactomannan (n=600 repeat units mannose, alpha-1,4 man) -> 75 Galactomannan(n=4 repeat units mannose, alpha-1,4 man) + 50 Galactomannan(n=6 repeat units mannose, alpha-1,4 man) | extracellular space | - | WP_079000965.1 | -
MANA3: Mannase | H2O + Mannotetraose -> D-Mannose + Mannotriose (beta-1,4) | cytosol | - | WP_079003798.1 | -
MANA2: Mannase | H2O + Mannotriose (beta-1,4) -> D-Mannose + Mannobiose (beta-1,4) | cytosol | - | WP_079003798.1 | -
MANA1: Mannase | H2O + Mannobiose (beta-1,4) -> 2 D-Mannose | cytosol | - | WP_079003798.1 | -

Genes: WP_079000965.1, WP_079003798.1